Pentose phosphate pathway - Sphingomonas cannabina
KEGG pathway scab00030
Organism: Sphingomonas cannabina (Prokaryotes > Bacteria > Alphaproteobacteria > Sphingomonas)
Genes are placed on KEGG's reference pathway by orthology. The organism may not use every step.
Class: Metabolism > Carbohydrate metabolism

Pentose phosphate pathway, non-oxidative phase, fructose-6P => ribose-5P (module M00007, complete in this genome)
1) D-Fructose 6-phosphate + D-Glyceraldehyde 3-phosphate <=> D-Erythrose 4-phosphate + D-Xylulose 5-phosphate (R01067, EC 2.2.1.1). Catalysed by transketolase: tkt (LZK98_12640).
2) D-Erythrose 4-phosphate + D-Fructose 6-phosphate <=> Sedoheptulose 7-phosphate + D-Glyceraldehyde 3-phosphate. Sedoheptulose 7-phosphate + D-Glyceraldehyde 3-phosphate <=> D-Erythrose 4-phosphate + D-Fructose 6-phosphate (R08575, EC 2.2.1.2). Catalysed by transaldolase: fsa (LZK98_07210).
3) Sedoheptulose 7-phosphate + D-Glyceraldehyde 3-phosphate <=> D-Ribose 5-phosphate + D-Xylulose 5-phosphate (R01641, EC 2.2.1.1). Catalysed by transketolase: tkt.
4) D-Xylulose 5-phosphate <=> D-Ribulose 5-phosphate. D-Ribulose 5-phosphate <=> D-Xylulose 5-phosphate (R01529, EC 5.1.3.1). Catalysed by ribulose-phosphate 3-epimerase: rpe (LZK98_01980).
5) D-Ribulose 5-phosphate <=> D-Ribose 5-phosphate. D-Ribose 5-phosphate <=> D-Ribulose 5-phosphate (R01056, EC 5.3.1.6). Catalysed by ribose 5-phosphate isomerase B: rpiB (LZK98_04285).

Entner-Doudoroff pathway, glucose-6P => glyceraldehyde-3P + pyruvate (module M00008, complete in this genome)
1) beta-D-Glucose 6-phosphate => D-Glucono-1,5-lactone 6-phosphate. beta-D-Glucose 6-phosphate + NADP+ <=> D-Glucono-1,5-lactone 6-phosphate + NADPH + H+ (R02736, EC 1.1.1.363, 1.1.1.49). Catalysed by glucose-6-phosphate 1-dehydrogenase: zwf (LZK98_10870).
2) D-Glucono-1,5-lactone 6-phosphate => 6-Phospho-D-gluconate. D-Glucono-1,5-lactone 6-phosphate + H2O <=> 6-Phospho-D-gluconate (R02035, EC 3.1.1.31). Catalysed by 6-phosphogluconolactonase: pgl (LZK98_10865).
3) 6-Phospho-D-gluconate => 2-Dehydro-3-deoxy-6-phospho-D-gluconate. 6-Phospho-D-gluconate <=> 2-Dehydro-3-deoxy-6-phospho-D-gluconate + H2O (R02036, EC 4.2.1.12). Catalysed by phosphogluconate dehydratase: edd (LZK98_10860).
4) 2-Dehydro-3-deoxy-6-phospho-D-gluconate <=> D-Glyceraldehyde 3-phosphate + Pyruvate (R05605, EC 4.1.2.14). Catalysed by 2-dehydro-3-deoxyphosphogluconate aldolase / (4S)-4-hydroxy-2-oxoglutarate aldolase: eda (LZK98_10850).

Pentose phosphate pathway (Pentose phosphate cycle) (module M00004, partly present)
1) beta-D-Glucose 6-phosphate => D-Glucono-1,5-lactone 6-phosphate. Reaction R02736 (zwf), as in step 1 of module M00008. Alternatively: beta-D-Glucose 6-phosphate + NAD+ <=> D-Glucono-1,5-lactone 6-phosphate + NADH + H+ (R10907, EC 1.1.1.363). Catalysed by glucose-6-phosphate 1-dehydrogenase: zwf.
2) D-Glucono-1,5-lactone 6-phosphate => 6-Phospho-D-gluconate. Reaction R02035 (pgl), as in step 2 of module M00008.
3) 6-Phospho-D-gluconate => D-Ribulose 5-phosphate. Reaction R01528 or R10221. No gene is listed for this step.
4) D-Ribulose 5-phosphate <=> D-Xylulose 5-phosphate. Reaction R01529 (rpe), as in step 4 of module M00007.
5) From the product of step 3: D-Ribulose 5-phosphate <=> D-Ribose 5-phosphate. Reaction R01056 (rpiB), as in step 5 of module M00007.
6) D-Ribose 5-phosphate + D-Xylulose 5-phosphate <=> Sedoheptulose 7-phosphate + D-Glyceraldehyde 3-phosphate. Reaction R01641 (tkt), as in step 3 of module M00007.
7) Sedoheptulose 7-phosphate + D-Glyceraldehyde 3-phosphate <=> D-Erythrose 4-phosphate + D-Fructose 6-phosphate. Reaction R08575 (fsa), as in step 2 of module M00007.
8) D-Erythrose 4-phosphate + D-Xylulose 5-phosphate <=> D-Fructose 6-phosphate + D-Glyceraldehyde 3-phosphate. Reaction R01067 (tkt), as in step 1 of module M00007.
9) D-Fructose 6-phosphate <=> alpha-D-Glucose 6-phosphate. alpha-D-Glucose 6-phosphate <=> D-Fructose 6-phosphate (R13199, EC 5.3.1.9). Catalysed by glucose-6-phosphate isomerase: pgi (LZK98_02015).
10) alpha-D-Glucose 6-phosphate <=> beta-D-Glucose 6-phosphate (R02739, EC 5.3.1.9). Catalysed by glucose-6-phosphate isomerase: pgi.

Further reactions
D-Fructose 6-phosphate => D-Fructose 1,6-bisphosphate. ATP + D-Fructose 6-phosphate <=> ADP + D-Fructose 1,6-bisphosphate (R00756, EC 2.7.1.11). Catalysed by 6-phosphofructokinase 2: LZK98_04565.
D-Fructose 1,6-bisphosphate <=> D-Glyceraldehyde 3-phosphate. D-Fructose 1,6-bisphosphate <=> Glycerone phosphate + D-Glyceraldehyde 3-phosphate (R01068, EC 4.1.2.13). Catalysed by fructose-bisphosphate aldolase, class I: LZK98_12605.
D-Ribose 5-phosphate <=> 5-Phospho-alpha-D-ribose 1-diphosphate. ATP + D-Ribose 5-phosphate <=> AMP + 5-Phospho-alpha-D-ribose 1-diphosphate (R01049, EC 2.7.6.1). Catalysed by ribose-phosphate pyrophosphokinase: LZK98_01395.
2-Dehydro-3-deoxy-D-gluconate => 2-Dehydro-3-deoxy-6-phospho-D-gluconate. ATP + 2-Dehydro-3-deoxy-D-gluconate <=> ADP + 2-Dehydro-3-deoxy-6-phospho-D-gluconate (R01541, EC 2.7.1.45). Catalysed by 2-dehydro-3-deoxygluconokinase: LZK98_16895.
D-Fructose 1,6-bisphosphate => D-Fructose 6-phosphate. D-Fructose 1,6-bisphosphate + H2O <=> D-Fructose 6-phosphate + Orthophosphate (R00762, EC 3.1.3.11). Catalysed by fructose-1,6-bisphosphatase II / sedoheptulose-1,7-bisphosphatase: glpX (LZK98_00070).
alpha-D-Glucose 6-phosphate <=> beta-D-Fructose 6-phosphate (R02740, EC 5.3.1.9). Catalysed by glucose-6-phosphate isomerase: pgi.
D-Gluconic acid => 6-Phospho-D-gluconate. ATP + D-Gluconic acid <=> ADP + 6-Phospho-D-gluconate (R01737, EC 2.7.1.12). Catalysed by gluconokinase: LZK98_09800.
D-Gluconic acid => 2-Keto-D-gluconic acid. D-Gluconic acid + FAD <=> 2-Keto-D-gluconic acid + FADH2 (R01741, EC 1.1.99.3). Catalysed by gluconate 2-dehydrogenase alpha chain: LZK98_13940.
D-Glucono-1,5-lactone => D-Gluconic acid. D-Glucono-1,5-lactone + H2O <=> D-Gluconic acid (R01519, EC 3.1.1.17). Catalysed by gluconolactonase: LZK98_13890.
D-Glucose => D-Glucono-1,5-lactone. D-Glucose + Ubiquinone <=> D-Glucono-1,5-lactone + Ubiquinol (R06620, EC 1.1.5.2). Catalysed by quinoprotein glucose dehydrogenase: LZK98_14265.

Modules complete in this genome
Glucuronate degradation, glucuronate => pyruvate + glyceraldehyde-3P (M00061)
PRPP biosynthesis, ribose-5P => PRPP (M00005)
Pentose phosphate pathway, non-oxidative phase, fructose-6P => ribose-5P (M00007)
Entner-Doudoroff pathway, glucose-6P => glyceraldehyde-3P + pyruvate (M00008)
